Heme O biosynthesis in Asticcacaulis excentricus CB 48

Class: Porphyrin-containing compound metabolism. Proteins placed by automatic annotation (unreviewed entries).

Sub-pathway: heme O from protoheme
Step 1 of 1: heme o synthase (EC 2.5.1.141). Genes: ctaB (Astex_2617, E8RV62)
  heme b + (2E,6E)-farnesyl diphosphate + H2O = Fe(II)-heme o + diphosphate [RHEA:28070]
